Organism: Galdieria sulphuraria
Source: MapMan bin assignment (Mercator4 X4, Ensembl Plants 39)

Genes assigned to this bin (1):
- Gasu_39870 (U2-associated protein SR14)

MapMan bin: RNA processing > RNA splicing > U2-type-intron-specific major spliceosome > U2 small nuclear ribonucleoprotein particle (snRNP) > SR140 snRNP-associated protein
Identifier: 16.4.1.2.10
Parent bin: RNA processing > RNA splicing > U2-type-intron-specific major spliceosome > U2 small nuclear ribonucleoprotein particle (snRNP)
